Pyridoxal 5'-phosphate salvage in Cardinalis cardinalis

Class: Cofactor metabolism. Proteins placed by automatic annotation (unreviewed entries).

Sub-pathway: pyridoxal 5'-phosphate from pyridoxal
Step 1 of 1: pyridoxal kinase (EC 2.7.1.35). Genes: Pdxk (CARCAR_R01379, A0A7K5LYP7)
  pyridoxal + ATP = pyridoxal 5'-phosphate + ADP + H(+) [RHEA:10224]
  pyridoxamine + ATP = pyridoxamine 5'-phosphate + ADP + H(+) [RHEA:25104]
  pyridoxine + ATP = pyridoxine 5'-phosphate + ADP + H(+) [RHEA:25108]

Not placed at a step:
Other members. Genes: Pnpo (CARCAR_R11585, A0A7K5M994)
